Organism: Brassica oleracea var. oleracea
Source: Boleracea_oleraceaCyc enzyme list, placed on PMN pathways by enzyme name (computationally predicted pathway/genome database)

Reactions in order:
1. geranylgeranyl diphosphate => (-)-ent-copalyl diphosphate (EC 5.5.1.13)
   enzyme: ent-copalyl diphosphate synthase, encoded by Bo9g006080
2. (-)-ent-copalyl diphosphate => diphosphate + ent-kaurene (EC 4.2.3.19)
   enzyme: ent-kaurene synthase, encoded by Bo6g123900

Genes (2): Bo9g006080, Bo6g123900

This is the pathway ent-kaurene biosynthesis I

Identifier: PWY-5032
Pathway class: Gibberellin and Gibberellin Precursor Biosynthesis
Part of: superpathway of gibberellin GA12 biosynthesis
Linked pathways: ent-kaurene -> GA12 biosynthesis
Evidence in the reference record: experimental

Summary (from the reference record of this pathway):
General information: The biosynthesis of ent-kaurene represents the first committed step in the biosynthesis of gibberellins in the terpenoid biosynthesis. As diterpenoids, gibberellins are synthesized from the geranylgeranyl diphosphate (GGPP), which is also an essential precursor in the biosynthesis of several isoprenoids necessary for plant growth and development such as carotenoids, prenyl quinines, chlorophylls and formation of geranygeranylated proteins. GGPP synthase catalyzes the condensation of IPP (originating, in plants, from the plastidic methylerythritol phosphate pathway I) with an allylic prenyl diphosphate FPP to give GGPP. Cyclization of the linear GGPP to the tetracyclic ent-kaurene occurs in two steps; first GGPP is converted to the bicyclic compound ent-copalyl diphosphate by an enzyme called copalyl diphosphate synthase (CPS) which is then converted to ent-kaurene by an ent-kaurene synthase (KS). In Arabidopsis, these enzymes have been shown to be localized in plastids. In the fungi Gibberella fujikuroi and Phaeosphaeria spp. CPS and KS activities reside in the same protein, albeit in separate catalytic sites [PMID 9268298, 10644675, 10803977]. In plants, however, both activities are carried by two separate enzymes. In Arabidopsis CPS transcripts are present in much lower quantities than those of KS transcripts, indicating that CPS may act as a bottle-neck regulator functioning as a branch point in terpenoid biosynthesis, and committing to the synthesis of ent-kaurenoids and GAs.
